A KEGG organism pathway
Organism: Kurthia sp. 11kri321 (Prokaryotes > Bacteria > Bacilli > Kurthia)
Genes are placed on KEGG's reference pathway by orthology. The organism may not use every step.

Interactions and regulation (reference wiring, genes placed by orthology)
- Key: -> activation, -| inhibition, => induced expression, =| repressed expression, --- binding, -+- dissociation, ..> indirect effect, -/- lost interaction, ... state change.
- ASO14_2567 [MMAB] -> Cob(II)alamin (binding/association)
- Cobamide coenzyme -> ASO14_1286 [MUT]/ASO14_1287 [MUT]
- Cobamide coenzyme --- ASO14_1288 [MMAA]
- ASO14_1288 [MMAA] --- ASO14_1286 [MUT]/ASO14_1287 [MUT]

Genes
- ASO14_2567: cob(I)alamin adenosyltransferase [K00798; EC 2.5.1.17]
- ASO14_1288: LAO/AO transport system ATPase [K07588; EC 3.6.5.-]
- ASO14_1286: methylmalonyl-CoA mutase family protein [K01847; EC 5.4.99.2]
- ASO14_1287: hypothetical protein [K01847; EC 5.4.99.2]
- metH (ASO14_348): methionine synthase [K00548; EC 2.1.1.13]

The pathway described above: Cobalamin transport and metabolism - Kurthia sp. 11kri321
KEGG pathway kur04980
Class: Organismal Systems > Digestive system
